Organism: Beta vulgaris subsp. vulgaris
Source: MapMan bin assignment (MapMan store resource 534)

Genes assigned to this bin (1):
- bv7_167470_wauz

MapMan bin: Protein homeostasis > ubiquitin-proteasome system > ubiquitin-fold protein deconjugation > SUMO deconjugation > peptidase (DeSI)
Identifier: 19.2.3.2.5
Parent bin: Protein homeostasis > ubiquitin-proteasome system > ubiquitin-fold protein deconjugation > SUMO deconjugation
